Pathway: Biosynthesis of various siderophores - Paenarthrobacter ureafaciens
KEGG pathway pue00975
Organism: Paenarthrobacter ureafaciens (Prokaryotes > Bacteria > Actinomycetota > Paenarthrobacter)
Projected from a reference pathway through KEGG orthologs, so not all of it need apply to this organism.
Class: Metabolism > Biosynthesis of other secondary metabolites

Deferoxamine biosynthesis, lysine => deferoxamine E/B (module M01053, complete in this genome)
1) L-Lysine => Cadaverine. L-Lysine <=> Cadaverine + CO2 (R00462, EC 4.1.1.18). Catalysed by lysine decarboxylase: FV140_01210.
2) Cadaverine => N-Hydroxycadaverine. Cadaverine + FADH2 + Oxygen <=> N-Hydroxycadaverine + FAD + H2O (R13598, EC 1.14.13.-). Catalysed by putrescine/cadaverine/1,3-diaminopropane N-hydroxylase: FV140_01215.
3) N-Hydroxycadaverine => N1-Hydroxy-N1-succinylcadaverine. N-Hydroxycadaverine + Succinyl-CoA <=> N1-Hydroxy-N1-succinylcadaverine + CoA (R13599, EC 2.3.1.-). Catalysed by hydroxycadaverine acyltransferase: FV140_01220.
4) N1-Hydroxy-N1-succinylcadaverine => Desferrioxamine G1. 3 N1-Hydroxy-N1-succinylcadaverine + ATP <=> Desferrioxamine G1 + Diphosphate + AMP + H2O (R13601, EC 6.3.2.-). Catalysed by desferrioxamine E synthetase: FV140_01225.
5) Desferrioxamine G1 => Desferrioxamine E. Desferrioxamine G1 + ATP <=> Desferrioxamine E + Diphosphate + AMP (R13602, EC 2.3.1.-). Catalysed by desferrioxamine E synthetase: FV140_01225.
6) From the product of step 2: N-Hydroxycadaverine => N-Hydroxy-N-acetylcadaverine. N-Hydroxycadaverine + Acetyl-CoA <=> N-Hydroxy-N-acetylcadaverine + CoA (R13600). Catalysed by hydroxycadaverine acyltransferase: FV140_01220.
7) N-Hydroxy-N-acetylcadaverine + N1-Hydroxy-N1-succinylcadaverine => Deferoxamine. Reaction R13603. No gene is listed for this step.

Modules complete in this genome
* Deferoxamine biosynthesis, lysine => deferoxamine E/B (M01053)
